Receptor: NOTCH3
Organism: Equus caballus

Ligands in cell-cell communication lists:
1. DLL1: listed by ConnectomeDB2025; inferred from the human pair; PMID 11006133, 12482954, 18182388
2. DLL4: listed by ConnectomeDB2025; inferred from the human pair; PMID 18182388
3. EGFL7: listed by ConnectomeDB2025; inferred from the human pair; PMID 19503073
4. JAG1: listed by ConnectomeDB2025; inferred from the human pair; PMID 11006133, 12482954, 14714274, 18182388, 19147503
5. JAG2: listed by ConnectomeDB2025; inferred from the human pair; PMID 11006133, 18182388
6. YBX1: listed by ConnectomeDB2025; inferred from the human pair; PMID 30321499